Organism: Gordonia rhizosphera NBRC 16068. Proteins placed by automatic annotation (unreviewed entries).

Member: enoyl-CoA hydratase (EC 4.2.1.17). Genes: GORHZ_118_00680 (K6WAS9), GORHZ_104_00570 (K6WEB2)
  a (3S)-3-hydroxyacyl-CoA = a (2E)-enoyl-CoA + H2O [RHEA:16105]
  a 4-saturated-(3S)-3-hydroxyacyl-CoA = a (3E)-enoyl-CoA + H2O [RHEA:20724]
Member: enoyl-CoA hydratase (EC 4.2.1.17); 3-hydroxyacyl-CoA dehydrogenase (EC 1.1.1.35). Genes: fadB (GORHZ_182_00400, K6WFJ1)
  a (3S)-3-hydroxyacyl-CoA = a (2E)-enoyl-CoA + H2O [RHEA:16105]
  a (3S)-3-hydroxyacyl-CoA + NAD(+) = a 3-oxoacyl-CoA + NADH + H(+) [RHEA:22432]
  a 4-saturated-(3S)-3-hydroxyacyl-CoA = a (3E)-enoyl-CoA + H2O [RHEA:20724]
Member: 3-hydroxyacyl-CoA dehydrogenase (EC 1.1.1.35). Genes: fadJ (GORHZ_135_00870, K6WHA2)
  a (3S)-3-hydroxyacyl-CoA + NAD(+) = a 3-oxoacyl-CoA + NADH + H(+) [RHEA:22432]

Pathway: fatty acid beta-oxidation (lipid metabolism) in Gordonia rhizosphera NBRC 16068.
